MapMan bin: Protein translocation > nucleus > nucleocytoplasmic transport > RanGDP-specific nuclear import factor (NTF2)
Species: Davidia involucrata
Database: MapMan bin assignment (PLAZA 5.0)
Identifier: 23.5.1.6
Parent bin: Protein translocation > nucleus > nucleocytoplasmic transport

Genes assigned to this bin (4):
- Dinv17825
- Dinv25652
- Dinv17574
- Dinv11679
